Coenzyme metabolism > chlorophyll metabolism > chlorophyll biosynthesis > chlorophyllide a oxygenase (CAO)
Chenopodium quinoa, MapMan bin assignment (PLAZA 5.0)

Identifier: 7.13.1.6
Parent bin: Coenzyme metabolism > chlorophyll metabolism > chlorophyll biosynthesis

Genes assigned to this bin (2):
- LOC110709775 (chlorophyllide a oxygenase, chloroplastic-like)
- LOC110724618 (chlorophyllide a oxygenase, chloroplastic-like)
